# Phytohormone action > cytokinin > biosynthesis > cytokinin phosphoribohydrolase

Organism: Sequoiadendron giganteum
Source: MapMan bin assignment (PLAZA 5.0)

Genes assigned to this bin (5):
SEGI_14334, SEGI_35622, SEGI_05027, SEGI_08835, SEGI_16440

Identifier: 11.4.1.2
Parent bin: Phytohormone action > cytokinin > biosynthesis
